Fatty acid beta-oxidation in Bombycilla garrulus

Class: Lipid metabolism. Proteins placed by automatic annotation (unreviewed entries).

Member: carnitine O-palmitoyltransferase (EC 2.3.1.21). Genes: Cpt1a (BOMGAR_R06226, A0A7L1MN08)
  (R)-carnitine + hexadecanoyl-CoA = O-hexadecanoyl-(R)-carnitine + CoA [RHEA:12661]
Member: carnitine O-palmitoyltransferase (EC 2.3.1.21); carnitine O-octanoyltransferase (EC 2.3.1.137). Genes: Cpt2 (BOMGAR_R04734, A0A7L1LZ08)
  (R)-carnitine + hexadecanoyl-CoA = O-hexadecanoyl-(R)-carnitine + CoA [RHEA:12661]
  octanoyl-CoA + (R)-carnitine = O-octanoyl-(R)-carnitine + CoA [RHEA:17177]
  4,8-dimethylnonanoyl-CoA + (R)-carnitine = O-4,8-dimethylnonanoyl-(R)-carnitine + CoA [RHEA:44860]
  tetradecanoyl-CoA + (R)-carnitine = O-tetradecanoyl-(R)-carnitine + CoA [RHEA:44832]
  (9Z)-tetradecenoyl-CoA + (R)-carnitine = O-(9Z)-tetradecenoyl-(R)-carnitine + CoA [RHEA:44848]
  eicosanoyl-CoA + (R)-carnitine = O-eicosanoyl-(R)-carnitine + CoA [RHEA:44844]
  dodecanoyl-CoA + (R)-carnitine = O-dodecanoyl-R-carnitine + CoA [RHEA:40279]
  (R)-carnitine + (9Z)-octadecenoyl-CoA = O-(9Z)-octadecenoyl-(R)-carnitine + CoA [RHEA:44856]
  decanoyl-CoA + (R)-carnitine = O-decanoyl-(R)-carnitine + CoA [RHEA:44828]
  (R)-carnitine + octadecanoyl-CoA = O-octadecanoyl-(R)-carnitine + CoA [RHEA:44840]
  (5Z)-tetradecenoyl-CoA + (R)-carnitine = O-(5Z)-tetradecenoyl-(R)-carnitine + CoA [RHEA:44852]
Member: carnitine O-octanoyltransferase (EC 2.3.1.137). Genes: Crot (BOMGAR_R04699, A0A7L1MBJ5)
  octanoyl-CoA + (R)-carnitine = O-octanoyl-(R)-carnitine + CoA [RHEA:17177]
  4,8-dimethylnonanoyl-CoA + (R)-carnitine = O-4,8-dimethylnonanoyl-(R)-carnitine + CoA [RHEA:44860]
Other members. Genes: Hsd17b4 (BOMGAR_R01469, A0A7L1M366)
